# MRTFA
Organism: Homo sapiens
Modification: phosphorylation
Evidence: text mining, prediction, high-throughput screens or automatic expansion of pathway diagrams; not curated as such by hand; the effect may be indirect
Protein name: Myocardin-related transcription factor A

Proteins and sites reported downstream:
- MRTFA: Ser312 [REACH; PMID 27492266]; Ser333 [REACH; PMID 27492266]